Mureine biosynthesis in Nitrosophilus alvini EPR55-1

Genome GCF_015100395.1 (Campylobacterota); 11 of 11 orthologous groups present.

- MurA, UDP-N-acetylglucosamine enolpyruvyl transferase (COG0766; EC 2.5.1.7): EPR_RS04810 (WP_200762132.1, 420 aa)
- MurB, UDP-N-acetylmuramate dehydrogenase (COG0812; 1.3.1.98): EPR_RS08640 (WP_200762824.1, 258 aa)
- MurC, UDP-N-acetylmuramate-alanine ligase (COG0773; EC 6.3.2.8): EPR_RS06620 (WP_200762460.1, 435 aa)
- MurD, UDP-N-acetylmuramoylalanine-D-glutamate ligase (COG0771; EC 6.3.2.9): EPR_RS07940 (WP_234697123.1, 431 aa)
- MurE, UDP-N-acetylmuramyl tripeptide synthase (COG0769; EC 6.3.2.13): EPR_RS01020 (WP_200763206.1, 434 aa)
- MurF, UDP-N-acetylmuramyl pentapeptide synthase (COG0770; EC 6.3.2.10): EPR_RS04425 (WP_234697177.1, 476 aa)
- Rfe, UDP-N-acetylmuramyl pentapeptide phosphotransferase/UDP-N-acetylglucosamine-1-phosphate transferase (COG0472; EC 2.7.8.13): EPR_RS07935 (WP_200762690.1, 354 aa)
- MurG, UDP-N-acetylglucosamine:LPS N-acetylglucosamine transferase (COG0707; EC 2.4.1.227): EPR_RS01500 (WP_234697145.1, 349 aa)
- MurI, Glutamate racemase (COG0796; EC 5.1.1.3): EPR_RS01785 (WP_200763480.1, 250 aa)
- DdlA, D-alanine-D-alanine ligase (COG1181; EC 6.3.2.4): EPR_RS04390 (WP_200764060.1, 345 aa)
- Alr, Alanine racemase (COG0787; EC 5.1.1.1): EPR_RS07705 (WP_200762647.1, 343 aa)
